L-kynurenine degradation in Flavobacterium dankookense

Class: Amino-acid degradation. Proteins placed by automatic annotation (unreviewed entries).

Sub-pathway: L-alanine and anthranilate from L-kynurenine
Step 1 of 1: kynureninase (EC 3.7.1.3). Genes: kynU (BC748_1807, A0A4R6Q9P3)
  3-hydroxy-L-kynurenine + H2O = 3-hydroxyanthranilate + L-alanine + H(+) [RHEA:25143]
  L-kynurenine + H2O = anthranilate + L-alanine + H(+) [RHEA:16813]
